Organism: Helianthus annuus
Source: MapMan bin assignment (PLAZA 5.0)

Genes assigned to this bin (1):
- HanXRQChr10g0305671

MapMan bin: Amino acid metabolism > degradation > cysteine > sulfur dioxygenase
Identifier: 4.2.6.2
Parent bin: Amino acid metabolism > degradation > cysteine
